Phenylacetate degradation in Bacillus infantis NRRL B-14911

Class: Aromatic compound metabolism. Proteins placed by automatic annotation (unreviewed entries).

Member: phenylacetate--CoA ligase (EC 6.2.1.30). Genes: N288_11255 (U5LC40)
  2-phenylacetate + ATP + CoA = phenylacetyl-CoA + AMP + diphosphate [RHEA:20956]
